MapMan bin: Secondary metabolism > terpenoids > methylerythritol phosphate (MEP) pathway > 1-deoxy-D-xylulose 5-phosphate reductase (DXR)
Species: Solanum lycopersicum
Database: MapMan bin assignment (PLAZA 5.0)
Identifier: 9.1.2.3
Parent bin: Secondary metabolism > terpenoids > methylerythritol phosphate (MEP) pathway

Genes assigned to this bin (1):
- DXR (1-deoxy-D-xylulose-5-phosphate reductoisomerase)
